Pyridoxal 5'-phosphate salvage in Micromonospora globispora

Class: Cofactor metabolism. Proteins placed by automatic annotation (unreviewed entries).

Sub-pathway: pyridoxal 5'-phosphate from pyridoxine 5'-phosphate
Step 1 of 1: pyridoxal 5'-phosphate synthase (EC 1.4.3.5). Genes: pdxH (DLJ46_28290, A0A317JUF9)
  pyridoxine 5'-phosphate + O2 = pyridoxal 5'-phosphate + H2O2 [RHEA:15149]
  pyridoxamine 5'-phosphate + O2 + H2O = pyridoxal 5'-phosphate + H2O2 + NH4(+) [RHEA:15817]
